ent-kaurene biosynthesis I

Organism: Olea europaea var. sylvestris
Source: Oeuropaea_sylvestrisCyc enzyme list, placed on PMN pathways by enzyme name (computationally predicted pathway/genome database)

Identifier: PWY-5032
Pathway class: Gibberellin and Gibberellin Precursor Biosynthesis
Part of: superpathway of gibberellin GA12 biosynthesis
Linked pathways: ent-kaurene -> GA12 biosynthesis
Evidence in the reference record: experimental

Summary (from the reference record of this pathway):
General information: The biosynthesis of ent-kaurene represents the first committed step in the biosynthesis of gibberellins in the terpenoid biosynthesis. As diterpenoids, gibberellins are synthesized from the geranylgeranyl diphosphate (GGPP), which is also an essential precursor in the biosynthesis of several isoprenoids necessary for plant growth and development such as carotenoids, prenyl quinines, chlorophylls and formation of geranygeranylated proteins. GGPP synthase catalyzes the condensation of IPP (originating, in plants, from the plastidic methylerythritol phosphate pathway I) with an allylic prenyl diphosphate FPP to give GGPP. Cyclization of the linear GGPP to the tetracyclic ent-kaurene occurs in two steps; first GGPP is converted to the bicyclic compound ent-copalyl diphosphate by an enzyme called copalyl diphosphate synthase (CPS) which is then converted to ent-kaurene by an ent-kaurene synthase (KS). In Arabidopsis, these enzymes have been shown to be localized in plastids. In the fungi Gibberella fujikuroi and Phaeosphaeria spp. CPS and KS activities reside in the same protein, albeit in separate catalytic sites [PMID 9268298, 10644675, 10803977]. In plants, however, both activities are carried by two separate enzymes. In Arabidopsis CPS transcripts are present in much lower quantities than those of KS transcripts, indicating that CPS may act as a bottle-neck regulator functioning as a branch point in terpenoid biosynthesis, and committing to the synthesis of ent-kaurenoids and GAs.

Steps:
1. geranylgeranyl diphosphate => (-)-ent-copalyl diphosphate (EC 5.5.1.13; 5.5.1.13-RXN)
   enzyme: ent-copalyl diphosphate synthase, encoded by Oeu034962.1, Oeu018181.1, Oeu008755.1
2. (-)-ent-copalyl diphosphate => diphosphate + ent-kaurene (EC 4.2.3.19; 4.2.3.19-RXN)
   enzyme: ent-kaurene synthase, encoded by Oeu010803.1

Genes (4): Oeu034962.1, Oeu018181.1, Oeu008755.1, Oeu010803.1
